Roseitalea-porphyridii (paromita98/RECONSTRUCTION-OF-GENOME-SCALE-METABOLIC-MODEL): IMPSYN-HIGH-HCO3
Organism: Roseitalea porphyridii
6 reactions and 4 genes.

reaction | equation | compartment | EC | gene rule | PMID
N6-(1,2-dicarboxyethyl)AMP AMP-lyase (fumarate-forming) | Adenylosuccinate <-> AMP + Fumarate | cytosol | 4.3.2.2 | NZ_CP036532_1_2113436_2114725 | -
1-(5'-Phosphoribosyl)-5-amino-4-(N-succinocarboxamide)-imidazole AMP-lyase | SAICAR <-> H+ + Fumarate + AICAR | cytosol | 4.3.2.2 | NZ_CP036532_1_2113436_2114725 | -
10-Formyltetrahydrofolate:5'-phosphoribosyl-5-amino-4-imidazolecarboxamide formyltransferase | 10-Formyltetrahydrofolate + AICAR <-> Tetrahydrofolate + FAICAR | cytosol | 2.1.2.3 | NZ_CP036532_1_3508001_3509581 | -
IMP 1,2-hydrolase (decyclizing) | H2O + IMP <-> FAICAR | cytosol | 3.5.4.10 | NZ_CP036532_1_3508001_3509581 | -
NCAIR synthetase and NCAIR mutase | ATP + H2CO3 + AIR -> Phosphate + H+ + ADP + 5'-Phosphoribosyl-4-carboxy-5-aminoimidazole | cytosol | 6.3.4.18 | NZ_CP036532_1_2990317_2991318 | -
1-(5-Phosphoribosyl)-5-amino-4-carboxyimidazole:L-aspartate ligase (ADP-forming) | ATP + L-Aspartate + 5'-Phosphoribosyl-4-carboxy-5-aminoimidazole -> Phosphate + H+ + ADP + SAICAR | cytosol | 6.3.2.6 | NZ_CP036532_1_2117796_2118554 | -

Genes: NZ_CP036532_1_2113436_2114725, NZ_CP036532_1_3508001_3509581, NZ_CP036532_1_2117796_2118554, NZ_CP036532_1_2990317_2991318